EMBL GEMs Roseisalinus antarcticus CECT 7023: Exchange and demand reactions
Organism: Roseisalinus antarcticus CECT 7023
138 reactions.

Boundary reactions, extracellular space, both ways: D-Glucose; H2O; 2',3'-Cyclic AMP; 2',3'-Cyclic CMP; 2',3'-Cyclic GMP; 2',3'-Cyclic UMP; H+; 2-Phosphoglycolate; 3,4-Dihydroxybenzoate; L-Leucine; 3'-AMP; 3'-cmp; 3'-GMP; 3'-UMP; 4-Aminobenzoate; 4-Hydroxybenzaldehyde; 4-Hydroxybenzoate; L-Alanine; Chloride; Dextrin; L-Arabinose; Acetaldehyde; Acetate; Choline; Phosphate; Ammonium; Agmatine; L-Asparagine; L-Cysteine; Glycine; L-Threonine; L-Arginine; Cys-Gly; Maltose; N-Acetyl-D-glucosamine(anhydrous)N-Acetylmuramic acid; D Arabinose; Fe3+; L-Lysine; L-Aspartate; L-Phenylalanine; Potassium; Methanol; Butanol; Butanesulfonate; Butyrate (n-C4:0); Benzoate; Calcium; Choline sulfate; Magnesium; Mn2+; Co2+; Zinc; Succinate; Formate; Oxalate; CO2; Coenzyme A; Cu2+; Cu+; O2; Dihydroxyacetone; 1-deoxy-D-xylulose; D-Galacturonate; Ethanolamine; Ethanesulfonate; Ethanol; H2; Fe2+; Enterochelin; Fe-enterobactin; D-Fructose; Fumarate; Sn-Glycero-3-phosphocholine; Sn-Glycero-3-phosphoethanolamine; Sn-Glycero-3-phospho-1-inositol; Glycerophosphoserine; D-Galactose; Beta D-Galactose; D-Galactonate; D Galactarate; D-Galactarate; Reduced glutathione; D-Glucuronate; Glycerol 3-phosphate; Glycine betaine; Glycerol 2-phosphate; Glycerol; Guanine; Hydrogen sulfide; Hexanesulfonate; L-Histidine; 4-Hydroxyphenylacetate; Hypoxanthine; Hexanoate (n-C6:0); Taurine; Isobutyrate; L-Isoleucine; Isethionic acid; KDO(2)-lipid IV(A); Lactose; KDO(2)-lipid (A); Maltoheptaose; Mannotetraose; L-Methionine; Molybdate; Undecaprenyl diphosphate; Methanesulfonate; NMN; Nitrite; Nitrate; Uridine; Phenylacetic acid; (R)-Pantothenate; Propionate (n-C3:0); L-Prolinylglycine; Pyridoxine; Pyruvate; Sulfate; L-Valine; Raffinose; Spermidine; Urea; D-Ribose; Salmochelin-S4; D-Sorbitol; Sulfur; Sulfoacetate; Thiamin; Toluene; Trehalose; Thiosulfate; Undecaprenyl phosphate; D-Xylose.
Boundary reactions, cytosol, leaves the system: 5'-deoxyribose; Bis-molybdopterin guanine dinucleotide; Heme O; Lipoate (protein bound); Siroheme.